Organism: Rhodococcus wratislaviensis. Proteins placed by automatic annotation (unreviewed entries).

Sub-pathway: D-glyceraldehyde 3-phosphate and beta-D-fructose 6-phosphate from D-ribose 5-phosphate and D-xylulose 5-phosphate (non-oxidative stage)
Step 2 of 3: transaldolase (EC 2.2.1.2). Genes: tal (Rhow_000604, A0A402C2E6), tal (Rhow_001397, A0A402C3Y2)
  D-sedoheptulose 7-phosphate + D-glyceraldehyde 3-phosphate = D-erythrose 4-phosphate + beta-D-fructose 6-phosphate [RHEA:17053]

Sub-pathway: D-ribulose 5-phosphate from D-glucose 6-phosphate (oxidative stage)
Step 1 of 3: glucose-6-phosphate dehydrogenase (NADP(+)) (EC 1.1.1.49); glucose-6-phosphate dehydrogenase [NAD(P)(+)] (EC 1.1.1.363). Genes: zwf (Rhow_001685, A0A402BYI7), zwf (Rhow_001396, A0A402C3X5), zwf (Rhow_002087, A0A402C4P6), zwf (Rhow_002495, A0A402C5T6)
  D-glucose 6-phosphate + NADP(+) = 6-phospho-D-glucono-1,5-lactone + NADPH + H(+) [RHEA:15841]
Step 2 of 3: 6-phosphogluconolactonase (EC 3.1.1.31). Genes: pgl (Rhow_001394, A0A402C471)
  6-phospho-D-glucono-1,5-lactone + H2O = 6-phospho-D-gluconate + H(+) [RHEA:12556]
Step 3 of 3: phosphogluconate dehydrogenase (NADP(+)-dependent, decarboxylating) (EC 1.1.1.44). Genes: Rhow_001455 (A0A402C493)
  6-phospho-D-gluconate + NADP(+) = D-ribulose 5-phosphate + CO2 + NADPH [RHEA:10116]

Pathway: pentose phosphate pathway (carbohydrate degradation) in Rhodococcus wratislaviensis.
